# Carbon fixation pathways in prokaryotes - Candidatus Vallotia laricis
KEGG pathway vla00720
Organism: Candidatus Vallotia laricis (Prokaryotes > Bacteria > Betaproteobacteria > Vallotiella)
Projected from a reference pathway through KEGG orthologs, so not all of it need apply to this organism.
Class: Metabolism > Energy metabolism

Reactions:
- Acetyl-CoA => Malonyl-CoA. ATP + Acetyl-CoA + HCO3- <=> ADP + Orthophosphate + Malonyl-CoA (R00742, EC 6.4.1.2). Catalysed by acetyl-CoA carboxylase, biotin carboxylase subunit: accC (GKR41_00165); acetyl-CoA carboxylase carboxyl transferase subunit alpha: accA (GKR41_00375); acetyl-CoA carboxylase carboxyl transferase subunit beta: accD (GKR41_00330); acetyl-CoA carboxylase biotin carboxyl carrier protein: accB (GKR41_00166).
- Succinate <=> Fumarate. Quinone + Succinate <=> Hydroquinone + Fumarate (R02164, EC 1.3.5.1). Catalysed by succinate dehydrogenase flavoprotein subunit: sdhA (GKR41_00317); succinate dehydrogenase iron-sulfur subunit: sdhB (GKR41_00318); succinate dehydrogenase cytochrome b subunit: sdhC (GKR41_00315); succinate dehydrogenase membrane anchor subunit: sdhD (GKR41_00316).
- Fumarate <=> (S)-Malate. (S)-Malate <=> Fumarate + H2O (R01082, EC 4.2.1.2). Catalysed by fumarate hydratase, class I: fumA (GKR41_00381).
- Oxaloacetate => (S)-Malate. (S)-Malate + NAD+ <=> Oxaloacetate + NADH + H+ (R00342, EC 1.1.1.37). Catalysed by malate dehydrogenase: mdh (GKR41_00314).
- Succinate => Succinyl-CoA. ATP + Succinate + CoA <=> ADP + Orthophosphate + Succinyl-CoA (R00405, EC 6.2.1.5). Catalysed by succinyl-CoA synthetase alpha subunit: sucD (GKR41_00667); succinyl-CoA synthetase beta subunit: sucC (GKR41_00668).
- 2-Oxoglutarate => Isocitrate. Isocitrate + NADP+ <=> 2-Oxoglutarate + CO2 + NADPH + H+ (R00267, EC 1.1.1.42). Catalysed by isocitrate dehydrogenase: icd (GKR41_00226).
- Isocitrate => cis-Aconitate. Isocitrate <=> cis-Aconitate + H2O (R01900, EC 4.2.1.3). Catalysed by aconitate hydratase A / 2-methylisocitrate dehydratase: acnA (GKR41_00313).
- cis-Aconitate => Citrate. Citrate <=> cis-Aconitate + H2O (R01325, EC 4.2.1.3). Catalysed by aconitate hydratase A / 2-methylisocitrate dehydratase: acnA.
- 10-Formyltetrahydrofolate => 5,10-Methenyltetrahydrofolate. 5,10-Methenyltetrahydrofolate + H2O <=> 10-Formyltetrahydrofolate + H+ (R01655, EC 3.5.4.9). Catalysed by methylenetetrahydrofolate dehydrogenase (NADP+) / methenyltetrahydrofolate cyclohydrolase: folD (GKR41_00344).
- 5,10-Methenyltetrahydrofolate => 5,10-Methylenetetrahydrofolate. 5,10-Methylenetetrahydrofolate + NADP+ <=> 5,10-Methenyltetrahydrofolate + NADPH (R01220, EC 1.5.1.5). Catalysed by methylenetetrahydrofolate dehydrogenase (NADP+) / methenyltetrahydrofolate cyclohydrolase: folD.
- 5,10-Methylenetetrahydrofolate => 5-Methyltetrahydrofolate. 5-Methyltetrahydrofolate + NAD+ <=> 5,10-Methylenetetrahydrofolate + NADH + H+ (R07168, EC 1.5.1.54). Catalysed by methylenetetrahydrofolate reductase (NADH): metF (GKR41_00755).
